One subsystem of AGORA2 Parabacteroides distasonis ERR2221168, a genome-scale metabolic model of Parabacteroides distasonis ERR2221168, version 2.01: 6 reactions and 9 genes.
Reactions are grouped by the subsystem they have in other AGORA2 strains.

- 4-hydroxyphenylacetate + ATP + CoA ⇌ AMP + 4-Hydroxyphenylacetyl-CoA + Diphosphate in the cytoplasm. phenylacetate-CoA ligase (hydroxyphenylacetate) (EC 6.2.1.-), no gene assigned.
- 3-(4-hydroxyphenyl)pyruvate + CoA + Oxidized ferredoxin + H+ ⇌ CO2 + Reduced ferredoxin + 4-Hydroxyphenylacetyl-CoA in the cytoplasm. indolepyruvate ferredoxin oxidoreductase (hydroxyphenylpyvurate) (EC 1.2.7.8), no gene assigned.
- NAD+ + Prephenate → 3-(4-hydroxyphenyl)pyruvate + CO2 + NADH in the cytoplasm. prephenate dehydrogenase (EC 1.3.1.12), encoded by ERR2221168.contigs.RAST.CDS.1801.
- 3-(4-hydroxyphenyl)pyruvate + O2 → CO2 + homogentisate in the cytoplasm. 4-Hydroxyphenylpyruvate:Oxygen Oxidoreductase (EC 1.13.11.27), encoded by ERR2221168.contigs.RAST.CDS.3877.
- 2-Oxoglutarate + L-tyrosine ⇌ 3-(4-hydroxyphenyl)pyruvate + L-glutamate in the cytoplasm. Tyrosine Transaminase (EC 2.6.1.1, 2.6.1.5, 2.6.1.57, 2.6.1.9), encoded by ERR2221168.contigs.RAST.CDS.3914 or ERR2221168.contigs.RAST.CDS.856 or ERR2221168.contigs.RAST.CDS.1303 or ERR2221168.contigs.RAST.CDS.1803 or ERR2221168.contigs.RAST.CDS.1338 or ERR2221168.contigs.RAST.CDS.1894 or ERR2221168.contigs.RAST.CDS.1803 or (unknown gene and ERR2221168.contigs.RAST.CDS.4200).
- NADP+ + Prephenate → 3-(4-hydroxyphenyl)pyruvate + CO2 + NADPH in the cytoplasm. PrephenateNADP+ oxidoreductase(decarboxylating) (EC 1.3.1.13), encoded by ERR2221168.contigs.RAST.CDS.1801.

Subsystem: Tyrosine metabolism